Vesicle trafficking > Golgi-ER retrograde trafficking > vesicle tethering > COG tethering complex > component COG5
Trochodendron aralioides, MapMan bin assignment (PLAZA 5.0)

Identifier: 22.2.3.1.5
Parent bin: Vesicle trafficking > Golgi-ER retrograde trafficking > vesicle tethering > COG tethering complex

Genes assigned to this bin (1):
- TAR626G0164
